MapMan bin: External stimuli response > light > red/far red light > phytochrome-mediated agravitropism > regulator (GIL1)
Species: Asparagus officinalis
Database: MapMan bin assignment (PLAZA 5.0)
Identifier: 26.1.1.8.1
Parent bin: External stimuli response > light > red/far red light > phytochrome-mediated agravitropism

Genes assigned to this bin (1):
- evm.TU.AsparagusV1_07.47.V1.1
